# Chromatin organisation > post-translational histone modification > histone arginine methylation

Organism: Acer truncatum
Source: MapMan bin assignment (PLAZA 5.0)

Chromatin organisation > post-translational histone modification > histone arginine methylation > histone methylase (PRMT1) (1):
- Atru.chr7.1543

Chromatin organisation > post-translational histone modification > histone arginine methylation > histone methylase (PRMT4) (1):
Atru.chr4.2839

Chromatin organisation > post-translational histone modification > histone arginine methylation > TDRD3-TOP3B methyl-arginine reader complex (2):
- Atru.chr3.1773
- Atru.chr7.1279

Identifier: 12.3.4
Parent bin: Chromatin organisation > post-translational histone modification
Child terms with annotated genes: Chromatin organisation > post-translational histone modification > histone arginine methylation > histone methylase (PRMT1) (1); Chromatin organisation > post-translational histone modification > histone arginine methylation > histone methylase (PRMT4) (1); Chromatin organisation > post-translational histone modification > histone arginine methylation > TDRD3-TOP3B methyl-arginine reader complex (2)
